Virion - Ebolavirus, Lyssavirus and Morbillivirus - Takifugu rubripes (torafugu)
KEGG pathway tru03265
Organism: Takifugu rubripes (torafugu) (Eukaryotes > Animals > Fishes > other Teleostei)
Genes are placed on KEGG's reference pathway by orthology. The organism may not use every step.
Class: Genetic Information Processing > Information processing in viruses

## Genes
  ngfra (101072373): tumor necrosis factor receptor superfamily member 16-like [K02583]
  101073275: tumor necrosis factor receptor superfamily member 16 [K02583]
  nradd (101076270): tumor necrosis factor receptor superfamily member 16-like [K02583]
  115252042: tumor necrosis factor receptor superfamily member 16-like [K02583]
  105419389: membrane cofactor protein-like isoform X1 [K04007]
  chrna1 (446014): acetylcholine receptor subunit alpha isoform X1 [K04803]
  chrna1 (446087): acetylcholine receptor subunit alpha [K04803]
  ncam3 (101063645): neural cell adhesion molecule 1 [K06491]
  101075009: neural cell adhesion molecule 2 isoform X1 [K06491]
  ncam1a (101075535): neural cell adhesion molecule 1a isoform X1 [K06491]
  ncam1b (101076199): neural cell adhesion molecule 1b isoform X1 [K06491]
  115250814: LOW QUALITY PROTEIN: neural cell adhesion molecule 2-like [K06491]
  105419697: CD209 antigen-like protein C [K06563]
  nectin4a (105416819): poliovirus receptor-related 4 [K06593]
  nectin4b (105418813): poliovirus receptor-related 4 [K06593]
  npc1 (101069555): Niemann-Pick C1 protein [K12385]
